Pathway: Rheumatoid arthritis - Odobenus rosmarus divergens (Pacific walrus)
KEGG pathway oro05323
Organism: Odobenus rosmarus divergens (Pacific walrus) (Eukaryotes > Animals > Mammals > Carnivora)
The steps and any description are KEGG's general ones. This genome's genes are matched to them by orthology.
Class: Human Diseases > Immune disease

Rheumatoid arthritis (RA) is a chronic autoimmune joint disease where persistent inflammation affects bone remodeling leading to progressive bone destruction. In RA, abnormal activation of the immune system elevates pro-inflammatory cytokines and chemokines levels, which can promote synovial angiogenesis and leukocyte infiltration. The synovium forms a hyperplastic pannus with infiltrated macrophage-like and fibroblast-like synoviocytes and invades joints by secreting proteinases and inducing osteoclast differentiation.

## Interactions and regulation (reference wiring, genes placed by orthology)
  CD80/CD86 activates CD28 and CTLA4.
  VEGFA activates FLT1.
  ANGPT1 binds TEK.
  ITGAL/ITGB2 binds ICAM1.
  TLR2/TLR4/101367407 [TLR2] indirectly activates JUN/FOS.
  TNFSF11 activates TNFRSF11A.

## Genes
  CD80 (101363230): T-lymphocyte activation antigen CD80 [K05412]
  CD86 (101386232): T-lymphocyte activation antigen CD86 isoform X1 [K05413]
  CD28 (101374233): T-cell-specific surface glycoprotein CD28 [K06470]
  CTLA4 (101373461): cytotoxic T-lymphocyte protein 4 isoform X1 [K06538]
  101372409: LOW QUALITY PROTEIN: HLA class II histocompatibility antigen, DP alpha 1 chain [K06752]
  101368848: LOW QUALITY PROTEIN: HLA class II histocompatibility antigen, DP beta 1 chain [K06752]
  101367969: HLA class II histocompatibility antigen, DO alpha chain [K06752]
  101370206: SLA class II histocompatibility antigen, DQ haplotype D alpha chain-like [K06752]
  101370503: HLA class II histocompatibility antigen, DQ beta 1 chain-like isoform X1 [K06752]
  101370728: DLA class II histocompatibility antigen, DR-1 beta chain-like [K06752]
  101371503: HLA class II histocompatibility antigen, DM beta chain [K06752]
  101371809: HLA class II histocompatibility antigen, DO beta chain [K06752]
  101372107: HLA class II histocompatibility antigen, DM alpha chain [K06752]
  101379071: HLA class II histocompatibility antigen, DR alpha chain [K06752]
  101379947: H-2 class II histocompatibility antigen, E-S beta chain-like [K06752]
  101380246: DLA class II histocompatibility antigen, DR-1 beta chain-like [K06752]
  101380534: HLA class II histocompatibility antigen, DR alpha chain-like [K06752]
  ITGAL (101370679): integrin alpha-L [K05718]
  ITGB2 (101383612): integrin beta-2 [K06464]
  ICAM1 (101375646): intercellular adhesion molecule 1 [K06490]
  IL15 (101372500): interleukin-15 isoform X1 [K05433]
  101365786: tumor necrosis factor ligand superfamily member 13 isoform X1 [K05475]
  TNFSF13B (101377516): tumor necrosis factor ligand superfamily member 13B isoform X1 [K05476]
  101370467: immunoglobulin heavy chain [K06856]
  LTB (101368500): lymphotoxin-beta isoform X1 [K03157]
  TNF (101368209): tumor necrosis factor [K03156]
  IL1A (101382716): interleukin-1 alpha isoform X1 [K04383]
  IL1B (101383005): interleukin-1 beta [K04519]
  IL6 (101377851): interleukin-6 isoform X1 [K05405]
  IL11 (101386986): interleukin-11 [K05417]
  IL18 (101368106): interleukin-18 isoform X1 [K05482]
  TLR2 (101363280): toll-like receptor 2 [K10159]
  101367407: uncharacterized protein LOC101367407 [K10159]
  TLR4 (101371071): toll-like receptor 4 [K10160]
  JUN (101368207): transcription factor AP-1 isoform X1 [K04448]
  FOS (101366773): proto-oncogene c-Fos isoform X1 [K04379]
  TGFB1 (101385166): transforming growth factor beta-1 [K13375]
  TGFB2 (101380860): transforming growth factor beta-2 isoform X1 [K13376]
  TGFB3 (101364584): transforming growth factor beta-3 [K13377]
  IL23A (101367844): interleukin-23 subunit alpha [K05426]
  IL17A (101368993): interleukin-17A isoform X1 [K05489]
  PTH (101371642): parathyroid hormone [K05261]
  CSF1 (101365427): macrophage colony-stimulating factor 1 isoform X1 [K05453]
  TNFSF11 (101376926): tumor necrosis factor ligand superfamily member 11 [K05473]
  TNFRSF11A (101379212): tumor necrosis factor receptor superfamily member 11A [K05147]
  ATP6V1A (101365768): V-type proton ATPase catalytic subunit A [K02145; EC 7.1.2.2]
  ATP6V1B2 (101379692): V-type proton ATPase subunit B, brain isoform [K02147]
  ATP6V1B1 (101386479): V-type proton ATPase subunit B, kidney isoform isoform X1 [K02147]
  ATP6V1C2 (101374595): V-type proton ATPase subunit C 2 isoform X1 [K02148]
  ATP6V1C1 (101379625): V-type proton ATPase subunit C 1 isoform X1 [K02148]
  ATP6V1D (101363014): V-type proton ATPase subunit D [K02149]
  101383455: V-type proton ATPase subunit E 1-like isoform X1 [K02150]
  ATP6V1E1 (101370142): V-type proton ATPase subunit E 1 isoform X1 [K02150]
  ATP6V1E2 (101363332): V-type proton ATPase subunit E 2 [K02150]
  ATP6V1F (101383372): V-type proton ATPase subunit F [K02151]
  101384010: V-type proton ATPase subunit G 1-like isoform X1 [K02152]
  ATP6V1G2 (101366940): V-type proton ATPase subunit G 2 isoform X1 [K02152]
  ATP6V1G3 (101382997): V-type proton ATPase subunit G 3 [K02152]
  ATP6V1G1 (101384685): V-type proton ATPase subunit G 1 [K02152]
  ATP6V0E1 (101375691): V-type proton ATPase subunit e 1 [K02153]
  ATP6V0E2 (101374243): V-type proton ATPase subunit e 2 [K02153]
  101380850: V-type proton ATPase subunit e 1 [K02153]
  ATP6V0A2 (101382977): V-type proton ATPase 116 kDa subunit a isoform 2 [K02154]
  ATP6V0A1 (101374534): V-type proton ATPase 116 kDa subunit a isoform 1 isoform X2 [K02154]
  ATP6V0A4 (101381351): V-type proton ATPase 116 kDa subunit a isoform 4 [K02154]
  TCIRG1 (101376099): V-type proton ATPase 116 kDa subunit a isoform 3 [K02154]
  ATP6V0D1 (101363374): V-type proton ATPase subunit d 1 [K02146]
  ATP6V0D2 (101374455): V-type proton ATPase subunit d 2 [K02146]
  ATP6V1H (101375398): V-type proton ATPase subunit H isoform X1 [K02144]
  ATP6AP1 (101382296): V-type proton ATPase subunit S1 [K03662]
  101382467: V-type H+-transporting ATPase 16kDa proteolipid subunit [K02155]
  ATP6V0C (101377607): V-type proton ATPase 16 kDa proteolipid subunit [K02155]
  ATP6V0B (101365399): V-type proton ATPase 21 kDa proteolipid subunit isoform X1 [K03661]
  CTSK (101371209): cathepsin K [K01371; EC 3.4.22.38]
  ACP5 (101365788): tartrate-resistant acid phosphatase type 5 [K14379; EC 3.1.3.2]
  101371070: LOW QUALITY PROTEIN: interstitial collagenase-like [K01388; EC 3.4.24.7]
  101369292: interstitial collagenase-like [K01388; EC 3.4.24.7]
  MMP3 (101368994): stromelysin-1 [K01394; EC 3.4.24.17]
  101362126: cathepsin L1 [K01365; EC 3.4.22.15]
  101364724: cathepsin L1-like [K01365; EC 3.4.22.15]
  101382346: cathepsin L1-like [K01365; EC 3.4.22.15]
  101364428: cathepsin L1-like [K01365; EC 3.4.22.15]
  CSF2 (101365120): granulocyte-macrophage colony-stimulating factor [K05427]
  CCL5 (101381338): LOW QUALITY PROTEIN: C-C motif chemokine 5 [K12499]
  CCL2 (101377584): C-C motif chemokine 2 [K14624]
  101370944: C-C motif chemokine 3 [K05408]
  101371244: C-C motif chemokine 3 [K05408]
  101371529: C-C motif chemokine 3 [K05408]
  105758121: C-C motif chemokine 3 [K05408]
  CCL20 (101376905): C-C motif chemokine 20 isoform X2 [K14625]
  101365347: C-X-C motif chemokine 1/2/3 [K05505]
  101377249: C-X-C motif chemokine 1/2/3 [K05505]
  101376379: C-X-C motif chemokine 5/6 [K05506]
  CXCL8 (101365039): interleukin-8 [K10030]
  CXCL12 (101378047): stromal cell-derived factor 1 isoform X1 [K10031]
  VEGFA (101363442): vascular endothelial growth factor A [K05448]
  FLT1 (101383542): vascular endothelial growth factor receptor 1 [K05096; EC 2.7.10.1]
  ANGPT1 (101373650): angiopoietin-1 isoform X1 [K05465]
  TEK (101367636): angiopoietin-1 receptor isoform X1 [K05121; EC 2.7.10.1]
  IFNG (101382125): interferon gamma [K04687]

## Compounds on the reference map, across all species
H+; Prostaglandin E2; Vitamin D3

## Related pathways
  VEGF signaling pathway; Osteoclast differentiation; Toll-like receptor signaling pathway; Th17 cell differentiation; T cell receptor signaling pathway; Leukocyte transendothelial migration
